A KEGG organism pathway
Organism: Paraburkholderia acidiphila (Prokaryotes > Bacteria > Betaproteobacteria > Paraburkholderia)
Derived from the reference map by orthology, which does not show that the pathway is active here.

Reaction sequence 1:
1) Pimeloyl-[acyl-carrier protein] => 8-Amino-7-oxononanoate. Pimeloyl-[acyl-carrier protein] + L-Alanine <=> 8-Amino-7-oxononanoate + Acyl-carrier protein + CO2 (R10124, EC 2.3.1.47). Catalysed by 8-amino-7-oxononanoate synthase: bioF (FAZ97_10645).
2) New starting compound: Pimeloyl-CoA => 8-Amino-7-oxononanoate. Pimeloyl-CoA + L-Alanine <=> 8-Amino-7-oxononanoate + CoA + CO2 (R03210, EC 2.3.1.47). Catalysed by 8-amino-7-oxononanoate synthase: bioF.
3) 8-Amino-7-oxononanoate => 7,8-Diaminononanoate. S-Adenosyl-L-methionine + 8-Amino-7-oxononanoate <=> S-Adenosyl-4-methylthio-2-oxobutanoate + 7,8-Diaminononanoate (R03231, EC 2.6.1.62). Catalysed by adenosylmethionine---8-amino-7-oxononanoate aminotransferase: FAZ97_10650.
4) 7,8-Diaminononanoate => Dethiobiotin. ATP + 7,8-Diaminononanoate + CO2 <=> ADP + Orthophosphate + Dethiobiotin (R03182, EC 6.3.3.3). Catalysed by dethiobiotin synthetase: bioD (FAZ97_10640).
5) Dethiobiotin => Biotin. Dethiobiotin + Sulfur donor + 2 S-Adenosyl-L-methionine + 2 e- + 2 H+ <=> Biotin + 2 L-Methionine + 2 5'-Deoxyadenosine (R01078, EC 2.8.1.6). Catalysed by biotin synthase: bioB (FAZ97_10635).

Reaction sequence 2 (genes listed for only part of it):
1) Malonyl-[acyl-carrier protein] => Malonyl-[acp] methyl ester. S-Adenosyl-L-methionine + Malonyl-[acyl-carrier protein] <=> S-Adenosyl-L-homocysteine + Malonyl-[acp] methyl ester (R09543, EC 2.1.1.197). Catalysed by malonyl-CoA O-methyltransferase: FAZ97_01295.
2) Malonyl-[acp] methyl ester => 3-Ketoglutaryl-[acp] methyl ester. Malonyl-[acp] methyl ester + Malonyl-[acyl-carrier protein] <=> 3-Ketoglutaryl-[acp] methyl ester + CO2 + Acyl-carrier protein (R10115, EC 2.3.1.179, 2.3.1.41). Catalysed by 3-oxoacyl-[acyl-carrier-protein] synthase I: FAZ97_18920, FAZ97_18940, FAZ97_33860; 3-oxoacyl-[acyl-carrier-protein] synthase II: fabF (FAZ97_09770), FAZ97_18935.
3) 3-Ketoglutaryl-[acp] methyl ester => 3-Hydroxyglutaryl-[acp] methyl ester. 3-Ketoglutaryl-[acp] methyl ester + NADPH + H+ <=> 3-Hydroxyglutaryl-[acp] methyl ester + NADP+ (R10116, EC 1.1.1.100). Catalysed by 3-oxoacyl-[acyl-carrier protein] reductase: FAZ97_03820, FAZ97_04365, FAZ97_08955, FAZ97_09595, fabG (FAZ97_09780), fabG (FAZ97_18930), FAZ97_21255, FAZ97_26090, FAZ97_27475, FAZ97_28130, FAZ97_29490, FAZ97_29615, FAZ97_29785, FAZ97_29915, fabG (FAZ97_33820).
4) 3-Hydroxyglutaryl-[acp] methyl ester => Enoylglutaryl-[acp] methyl ester. 3-Hydroxyglutaryl-[acp] methyl ester <=> Enoylglutaryl-[acp] methyl ester + H2O (R10117, EC 4.2.1.59). Catalysed by 3-hydroxyacyl-[acyl-carrier-protein] dehydratase: fabZ (FAZ97_06355).
5) Enoylglutaryl-[acp] methyl ester => Glutaryl-[acp] methyl ester. Enoylglutaryl-[acp] methyl ester + NADPH + H+ <=> Glutaryl-[acp] methyl ester + NADP+ (R10118, EC 1.3.1.10). Catalysed by enoyl-[acyl-carrier protein] reductase I: fabI (FAZ97_00955), fabI (FAZ97_06045).
6) Glutaryl-[acp] methyl ester => 3-Ketopimeloyl-[acp] methyl ester. Glutaryl-[acp] methyl ester + Malonyl-[acyl-carrier protein] <=> 3-Ketopimeloyl-[acp] methyl ester + CO2 + Acyl-carrier protein (R10119, EC 2.3.1.179, 2.3.1.41). Catalysed by 3-oxoacyl-[acyl-carrier-protein] synthase I: FAZ97_18920, FAZ97_18940, FAZ97_33860; 3-oxoacyl-[acyl-carrier-protein] synthase II: fabF, FAZ97_18935.
7) 3-Ketopimeloyl-[acp] methyl ester => 3-Hydroxypimeloyl-[acp] methyl ester. 3-Ketopimeloyl-[acp] methyl ester + NADPH + H+ <=> 3-Hydroxypimeloyl-[acp] methyl ester + NADP+ (R10120, EC 1.1.1.100). Catalysed by 3-oxoacyl-[acyl-carrier protein] reductase: FAZ97_03820, FAZ97_04365, FAZ97_08955, FAZ97_09595, fabG, FAZ97_21255, FAZ97_26090, FAZ97_27475, FAZ97_28130, FAZ97_29490, FAZ97_29615, FAZ97_29785, FAZ97_29915.
8) 3-Hydroxypimeloyl-[acp] methyl ester => Enoylpimeloyl-[acp] methyl ester. 3-Hydroxypimeloyl-[acp] methyl ester <=> Enoylpimeloyl-[acp] methyl ester + H2O (R10121, EC 4.2.1.59). Catalysed by 3-hydroxyacyl-[acyl-carrier-protein] dehydratase: fabZ.
9) Enoylpimeloyl-[acp] methyl ester => Pimeloyl-[acyl-carrier protein] methyl ester. Enoylpimeloyl-[acp] methyl ester + NADPH + H+ <=> Pimeloyl-[acyl-carrier protein] methyl ester + NADP+ (R10122, EC 1.3.1.10). Catalysed by enoyl-[acyl-carrier protein] reductase I: fabI.
10) Pimeloyl-[acyl-carrier protein] methyl ester => Pimeloyl-[acyl-carrier protein]. Reaction R09725. No gene is listed for this step.

Further reactions:
* 8-Amino-7-(carboxyamino)nonanoate => Dethiobiotin. 8-Amino-7-(carboxyamino)nonanoate + ATP <=> Dethiobiotin + ADP + Orthophosphate (R12934, EC 6.3.3.3). Catalysed by dethiobiotin synthetase: bioD.
* Biotin => Biotinyl-5'-AMP. ATP + Biotin <=> Diphosphate + Biotinyl-5'-AMP (R01074, EC 6.3.4.15). Catalysed by BirA family transcriptional regulator, biotin operon repressor / biotin---[acetyl-CoA-carboxylase] ligase: FAZ97_01080.
* Biotinyl-5'-AMP => Holo-[carboxylase]. Biotinyl-5'-AMP + Apo-[carboxylase] <=> AMP + Holo-[carboxylase] (R05145, EC 6.3.4.15). Catalysed by BirA family transcriptional regulator, biotin operon repressor / biotin---[acetyl-CoA-carboxylase] ligase: FAZ97_01080.
* Biotin sulfoxide => Biotin. Biotin sulfoxide + NADPH + H+ <=> Biotin + NADP+ + H2O (R10127, EC 1.-.-.-). Catalysed by biotin/methionine sulfoxide reductase: FAZ97_15455.

This pathway is Biotin metabolism - Paraburkholderia acidiphila.
KEGG pathway pacp00780
Class: Metabolism > Metabolism of cofactors and vitamins

Biotin (vitamin H or vitamin B7) is the essential cofactor of biotin-dependent carboxylases, such as pyruvate carboxylase and acetyl-CoA carboxylase. Mammals cannot synthesize biotin, while in bacteria, fungi, and plants it is synthesized from pimelate thioester through different pathways. In E. coli and many organisms, pimelate thioester is derived from malonyl-ACP. The pathway starts with the methylation to malonyl-ACP methyl ester, followed by the fatty acid chain elongation cycle to form pimeloyl-ACP methyl ester, which is then demethylated to form pimeloyl-ACP. Pimeloyl-ACP is converted to biotin through the final four steps in the biotin bicyclic ring assembly, which are conserved among biotin-producing organisms. In B. subtilis, biotin is derived from pimeloyl-ACP formed by oxidative cleavage of long-chain acyl-ACPs. Some bacteria synthesize biotin from pimeloyl-CoA derived from pimelate. Biotin is covalently attached to biotin-dependent carboxylase by biotin protein ligase, also known as holocarboxylase synthase in mammals, to form an active holocarboxylase. After degradation of the biotinylated carboxylase into biocytin, it is further degraded by biotinidase to release free biotin, which is recycled in holocarboxylase synthesis. Biotin is catabolized by beta-oxidation of the valeric acid side chain or oxidation of sulfur in the heterocyclic ring.

Modules complete in this genome:
* Biotin biosynthesis, pimeloyl-ACP/CoA => biotin (M00123)
